FMN biosynthesis in Aspergillus wentii DTO 134E9

Class: Cofactor biosynthesis. Proteins placed by automatic annotation (unreviewed entries).

Sub-pathway: FMN from riboflavin (ATP route)
Step 1 of 1: riboflavin kinase (EC 2.7.1.26). Genes: ASPWEDRAFT_120798 (A0A1L9R6Y6)
  riboflavin + ATP = FMN + ADP + H(+) [RHEA:14357]
